Organism: Actinomadura rubrisoli. Proteins placed by automatic annotation (unreviewed entries).

Member: glycerol-3-phosphate dehydrogenase [NAD(P)(+)] (EC 1.1.1.94); glycerol-3-phosphate dehydrogenase (NAD(+)) (EC 1.1.1.8). Genes: gpsA (E1298_33730, A0A4R5ALJ9)
  sn-glycerol 3-phosphate + NAD(+) = dihydroxyacetone phosphate + NADH + H(+) [RHEA:11092]
  sn-glycerol 3-phosphate + NADP(+) = dihydroxyacetone phosphate + NADPH + H(+) [RHEA:11096]

Pathway: glycerophospholipid metabolism (membrane lipid metabolism) in Actinomadura rubrisoli.
